Glycerolipid metabolism in Kluyveromyces lactis (part 1 of 5)
Subsystem of ecModel_batch_curated (Yeast-Species-GEMs, ec_Kluyveromyces_lactis_GEM), a genome-scale metabolic model of Kluyveromyces lactis. It holds 572 reactions and 29 genes.

1. aldehyde dehydrogenase (2-methylbutanol, NADP) (r_0168), EC 1.1.1.-, 1.1.1.2
   2-methylbutanal + H+ + NADPH -> 2-methylbutanol + NADP(+)  (cytoplasm)
   Genes: KLLA0_E19889g [Q6CMI8_KLULA] or YPR1 [YDR368W] or ADH6 [YMR318C]

2. aldehyde dehydrogenase (acetaldehyde, NADP) (r_0173), EC 1.2.1.4
   acetaldehyde + H2O + NADP(+) -> acetate + 2 H+ + NADPH  (cytoplasm)
   Genes: ALD6 [YPL061W]

3. aldehyde dehydrogenase (indole-3-acetaldehyde, NADP) (r_0177), EC 1.2.1.4
   H2O + indol-3-ylacetaldehyde + NADP(+) -> 2 H+ + indole-3-acetate + NADPH  (cytoplasm)
   Genes: ALD6 [YPL061W]

4. glycerol dehydrogenase (NADP-dependent) (r_0487), EC 1.1.1.156
   glycerol + NADP(+) -> glycerone + H+ + NADPH  (cytoplasm)
   Genes: KLLA0_D10109g [Q6CRC8_KLULA]

5. dihydroxyacetone kinase (r_0354), EC 2.7.1.28, 2.7.1.29
   ATP + glycerone -> ADP + dihydroxyacetone phosphate + H+  (cytoplasm)
   Genes: DAK2 [Q6CWD8_KLULA] or DAK1 [YML070W]

6. aldehyde dehydrogenase (2-phenylethanol, NADP) (r_0171), EC 1.1.1.2
   H+ + NADPH + phenylacetaldehyde -> 2-phenylethanol + NADP(+)  (cytoplasm)
   Genes: KLLA0_E19889g [Q6CMI8_KLULA] or ADH6 [YMR318C]

7. aldehyde dehydrogenase (acetylaldehyde, NAD) (r_0174), EC 1.2.1.5
   acetaldehyde + H2O + NAD -> acetate + 2 H+ + NADH  (mitochondrion)
   Genes: ALD4 [YOR374W]

8. aldehyde dehydrogenase (acetylaldehyde, NADP) (r_0175), EC 1.2.1.5
   acetaldehyde + H2O + NADP(+) -> acetate + 2 H+ + NADPH  (mitochondrion)
   Genes: ALD5 [Q6CU43_KLULA] or ALD4 [YOR374W]

9. aldehyde dehydrogenase (indole-3-acetaldehyde, NAD) (r_0176), EC 1.2.1.5
   H2O + indol-3-ylacetaldehyde + NAD -> 2 H+ + indole-3-acetate + NADH  (mitochondrion)
   Genes: ALD4 [YOR374W]

10. aldehyde dehydrogenase (indole-3-acetaldehyde, NADP) (r_0178), EC 1.2.1.5
   H2O + indol-3-ylacetaldehyde + NADP(+) -> 2 H+ + indole-3-acetate + NADPH  (mitochondrion)
   Genes: ALD5 [Q6CU43_KLULA] or ALD4 [YOR374W]

11. aldehyde dehydrogenase (isoamyl alcohol, NADP) (r_0181), EC 1.1.1.2
   3-methylbutanal + H+ + NADPH -> isoamylol + NADP(+)  (cytoplasm)
   Genes: KLLA0_E19889g [Q6CMI8_KLULA] or ADH6 [YMR318C]

12. aldehyde dehydrogenase (isobutyl alcohol, NADP) (r_0184), EC 1.1.1.2
   H+ + isobutyraldehyde + NADPH -> isobutanol + NADP(+)  (cytoplasm)
   Genes: KLLA0_E19889g [Q6CMI8_KLULA] or ADH6 [YMR318C]

13. Aminobutyraldehyde dehydrogenase (r_0201), EC 1.2.1.5
   4-aminobutanal + H2O + NAD -> gamma-aminobutyrate + 2 H+ + NADH  (mitochondrion)
   Genes: ALD4 [YOR374W]

14. glycerol-3-phosphate acyltransferase (16:0), ER membrane (r_2308), EC 2.3.1.15, 2.3.1.42
   palmitoyl-CoA + glycerol 3-phosphate -> CoA + 1-acyl-sn-glycerol 3-phosphate (16:0)  (endoplasmic reticulum membrane)
   Genes: SCT1 [Q6CJT4_KLULA] or GPT2 [YKR067W]

15. 1-acyl-sn-glycerol-3-phosphate acyltransferase (1-16:0, 2-16:1), ER membrane (r_2332), EC 2.3.1.23, 2.3.1.51
   palmitoleoyl-CoA(4-) + 1-acyl-sn-glycerol 3-phosphate (16:0) -> CoA + phosphatidate (1-16:0, 2-16:1)  (endoplasmic reticulum membrane)
   Genes: ALE1 [Q6CJA4_KLULA]

16. PA phosphatase (1-16:0, 2-16:1), ER membrane (r_2344), EC 3.1.3.4
   H2O + phosphatidate (1-16:0, 2-16:1) -> phosphate + diglyceride (1-16:0, 2-16:1)  (endoplasmic reticulum membrane)
   Genes: PAH1 [Q6CRD9_KLULA]

17. diacylglycerol acyltransferase (1-16:0, 2-16:1, 3-16:0), ER membrane (r_2368), EC 2.3.1.20, 2.3.1.22, 2.3.1.26
   palmitoyl-CoA + diglyceride (1-16:0, 2-16:1) -> CoA + triglyceride (1-16:0, 2-16:1, 3-16:0)  (endoplasmic reticulum membrane)
   Genes: ARE1 [YCR048W] or ARE2 [Q6CTY2_KLULA] or DGA1 [Q6CKF1_KLULA]

18. diacylglycerol acyltransferase (1-16:0, 2-16:1, 3-16:1), ER membrane (r_2376), EC 2.3.1.20, 2.3.1.22, 2.3.1.26
   palmitoleoyl-CoA(4-) + diglyceride (1-16:0, 2-16:1) -> CoA + triglyceride (1-16:0, 2-16:1, 3-16:1)  (endoplasmic reticulum membrane)
   Genes: ARE1 [YCR048W] or ARE2 [Q6CTY2_KLULA] or DGA1 [Q6CKF1_KLULA]

19. PE (1-16:0, 2-16:1) diacylglycerol (1-16:0, 2-16:1) acyltransferase, ER membrane (reversible) (r_2884_REV), EC 2.3.1.158
   triglyceride (1-16:0, 2-16:1, 3-16:1) + 1-acylglycerophosphoethanolamine (16:0) -> diglyceride (1-16:0, 2-16:1) + phosphatidylethanolamine (1-16:0, 2-16:1)  (endoplasmic reticulum membrane)
   Genes: LRO1 [Q6CL20_KLULA]

20. diacylglycerol acyltransferase (1-16:0, 2-16:1, 3-18:0), ER membrane (r_2384), EC 2.3.1.20, 2.3.1.22, 2.3.1.26
   stearoyl-CoA + diglyceride (1-16:0, 2-16:1) -> CoA + triglyceride (1-16:0, 2-16:1, 3-18:0)  (endoplasmic reticulum membrane)
   Genes: ARE1 [YCR048W] or ARE2 [Q6CTY2_KLULA] or DGA1 [Q6CKF1_KLULA]

21. diacylglycerol acyltransferase (1-16:0, 2-16:1, 3-18:1), ER membrane (r_2392), EC 2.3.1.20, 2.3.1.22, 2.3.1.26
   oleoyl-CoA + diglyceride (1-16:0, 2-16:1) -> CoA + triglyceride (1-16:0, 2-16:1, 3-18:1)  (endoplasmic reticulum membrane)
   Genes: ARE1 [YCR048W] or ARE2 [Q6CTY2_KLULA] or DGA1 [Q6CKF1_KLULA]

22. PE (1-16:0, 2-18:1) diacylglycerol (1-16:0, 2-16:1) acyltransferase, ER membrane (reversible) (r_2888_REV), EC 2.3.1.158
   triglyceride (1-16:0, 2-16:1, 3-18:1) + 1-acylglycerophosphoethanolamine (16:0) -> diglyceride (1-16:0, 2-16:1) + phosphatidylethanolamine (1-16:0, 2-18:1)  (endoplasmic reticulum membrane)
   Genes: LRO1 [Q6CL20_KLULA]

23. PE (1-16:0, 2-16:1) diacylglycerol (1-16:0, 2-16:1) acyltransferase, ER membrane (r_2884), EC 2.3.1.158
   diglyceride (1-16:0, 2-16:1) + phosphatidylethanolamine (1-16:0, 2-16:1) -> triglyceride (1-16:0, 2-16:1, 3-16:1) + 1-acylglycerophosphoethanolamine (16:0)  (endoplasmic reticulum membrane)
   Genes: LRO1 [Q6CL20_KLULA]

24. PE (1-16:1, 2-16:1) diacylglycerol (1-16:0, 2-16:1) acyltransferase, ER membrane (reversible) (r_2885_REV), EC 2.3.1.158
   triglyceride (1-16:0, 2-16:1, 3-16:1) + 1-acylglycerophosphoethanolamine (16:1) -> diglyceride (1-16:0, 2-16:1) + phosphatidylethanolamine (1-16:1, 2-16:1)  (endoplasmic reticulum membrane)
   Genes: LRO1 [Q6CL20_KLULA]

25. PE (1-16:1, 2-16:1) diacylglycerol (1-16:0, 2-16:1) acyltransferase, ER membrane (r_2885), EC 2.3.1.158
   diglyceride (1-16:0, 2-16:1) + phosphatidylethanolamine (1-16:1, 2-16:1) -> triglyceride (1-16:0, 2-16:1, 3-16:1) + 1-acylglycerophosphoethanolamine (16:1)  (endoplasmic reticulum membrane)
   Genes: LRO1 [Q6CL20_KLULA]

26. PE (1-18:0, 2-16:1) diacylglycerol (1-16:0, 2-16:1) acyltransferase, ER membrane (reversible) (r_2886_REV), EC 2.3.1.158
   triglyceride (1-16:0, 2-16:1, 3-16:1) + 1-acylglycerophosphoethanolamine (18:0) -> diglyceride (1-16:0, 2-16:1) + phosphatidylethanolamine (1-18:0, 2-16:1)  (endoplasmic reticulum membrane)
   Genes: LRO1 [Q6CL20_KLULA]

27. PE (1-18:0, 2-16:1) diacylglycerol (1-16:0, 2-16:1) acyltransferase, ER membrane (r_2886), EC 2.3.1.158
   diglyceride (1-16:0, 2-16:1) + phosphatidylethanolamine (1-18:0, 2-16:1) -> triglyceride (1-16:0, 2-16:1, 3-16:1) + 1-acylglycerophosphoethanolamine (18:0)  (endoplasmic reticulum membrane)
   Genes: LRO1 [Q6CL20_KLULA]

28. PE (1-18:1, 2-16:1) diacylglycerol (1-16:0, 2-16:1) acyltransferase, ER membrane (reversible) (r_2887_REV), EC 2.3.1.158
   triglyceride (1-16:0, 2-16:1, 3-16:1) + 1-acylglycerophosphoethanolamine (18:1) -> diglyceride (1-16:0, 2-16:1) + phosphatidylethanolamine (1-18:1, 2-16:1)  (endoplasmic reticulum membrane)
   Genes: LRO1 [Q6CL20_KLULA]

29. PE (1-18:1, 2-16:1) diacylglycerol (1-16:0, 2-16:1) acyltransferase, ER membrane (r_2887), EC 2.3.1.158
   diglyceride (1-16:0, 2-16:1) + phosphatidylethanolamine (1-18:1, 2-16:1) -> triglyceride (1-16:0, 2-16:1, 3-16:1) + 1-acylglycerophosphoethanolamine (18:1)  (endoplasmic reticulum membrane)
   Genes: LRO1 [Q6CL20_KLULA]

30. PC (1-16:0, 2-16:1) diacylglycerol (1-16:0, 2-16:1) acyltransferase, ER membrane (reversible) (r_2948_REV), EC 2.3.1.158
   triglyceride (1-16:0, 2-16:1, 3-16:1) + 1-acylglycerophosphocholine (16:0) -> diglyceride (1-16:0, 2-16:1) + phosphatidylcholine (1-16:0, 2-16:1)  (endoplasmic reticulum membrane)
   Genes: LRO1 [Q6CL20_KLULA]

31. PE (1-16:0, 2-18:1) diacylglycerol (1-16:0, 2-16:1) acyltransferase, ER membrane (r_2888), EC 2.3.1.158
   diglyceride (1-16:0, 2-16:1) + phosphatidylethanolamine (1-16:0, 2-18:1) -> triglyceride (1-16:0, 2-16:1, 3-18:1) + 1-acylglycerophosphoethanolamine (16:0)  (endoplasmic reticulum membrane)
   Genes: LRO1 [Q6CL20_KLULA]

32. PE (1-16:1, 2-18:1) diacylglycerol (1-16:0, 2-16:1) acyltransferase, ER membrane (reversible) (r_2889_REV), EC 2.3.1.158
   triglyceride (1-16:0, 2-16:1, 3-18:1) + 1-acylglycerophosphoethanolamine (16:1) -> diglyceride (1-16:0, 2-16:1) + phosphatidylethanolamine (1-16:1, 2-18:1)  (endoplasmic reticulum membrane)
   Genes: LRO1 [Q6CL20_KLULA]

33. PE (1-16:1, 2-18:1) diacylglycerol (1-16:0, 2-16:1) acyltransferase, ER membrane (r_2889), EC 2.3.1.158
   diglyceride (1-16:0, 2-16:1) + phosphatidylethanolamine (1-16:1, 2-18:1) -> triglyceride (1-16:0, 2-16:1, 3-18:1) + 1-acylglycerophosphoethanolamine (16:1)  (endoplasmic reticulum membrane)
   Genes: LRO1 [Q6CL20_KLULA]

34. PE (1-18:0, 2-18:1) diacylglycerol (1-16:0, 2-16:1) acyltransferase, ER membrane (reversible) (r_2890_REV), EC 2.3.1.158
   triglyceride (1-16:0, 2-16:1, 3-18:1) + 1-acylglycerophosphoethanolamine (18:0) -> diglyceride (1-16:0, 2-16:1) + phosphatidylethanolamine (1-18:0, 2-18:1)  (endoplasmic reticulum membrane)
   Genes: LRO1 [Q6CL20_KLULA]

35. PE (1-18:0, 2-18:1) diacylglycerol (1-16:0, 2-16:1) acyltransferase, ER membrane (r_2890), EC 2.3.1.158
   diglyceride (1-16:0, 2-16:1) + phosphatidylethanolamine (1-18:0, 2-18:1) -> triglyceride (1-16:0, 2-16:1, 3-18:1) + 1-acylglycerophosphoethanolamine (18:0)  (endoplasmic reticulum membrane)
   Genes: LRO1 [Q6CL20_KLULA]

36. PE (1-18:1, 2-18:1) diacylglycerol (1-16:0, 2-16:1) acyltransferase, ER membrane (reversible) (r_2891_REV), EC 2.3.1.158
   triglyceride (1-16:0, 2-16:1, 3-18:1) + 1-acylglycerophosphoethanolamine (18:1) -> diglyceride (1-16:0, 2-16:1) + phosphatidylethanolamine (1-18:1, 2-18:1)  (endoplasmic reticulum membrane)
   Genes: LRO1 [Q6CL20_KLULA]

37. PE (1-18:1, 2-18:1) diacylglycerol (1-16:0, 2-16:1) acyltransferase, ER membrane (r_2891), EC 2.3.1.158
   diglyceride (1-16:0, 2-16:1) + phosphatidylethanolamine (1-18:1, 2-18:1) -> triglyceride (1-16:0, 2-16:1, 3-18:1) + 1-acylglycerophosphoethanolamine (18:1)  (endoplasmic reticulum membrane)
   Genes: LRO1 [Q6CL20_KLULA]

38. PC (1-16:0, 2-18:1) diacylglycerol (1-16:0, 2-16:1) acyltransferase, ER membrane (reversible) (r_2952_REV), EC 2.3.1.158
   triglyceride (1-16:0, 2-16:1, 3-18:1) + 1-acylglycerophosphocholine (16:0) -> diglyceride (1-16:0, 2-16:1) + phosphatidylcholine (1-16:0, 2-18:1)  (endoplasmic reticulum membrane)
   Genes: LRO1 [Q6CL20_KLULA]

39. PC (1-16:0, 2-16:1) diacylglycerol (1-16:0, 2-16:1) acyltransferase, ER membrane (r_2948), EC 2.3.1.158
   diglyceride (1-16:0, 2-16:1) + phosphatidylcholine (1-16:0, 2-16:1) -> triglyceride (1-16:0, 2-16:1, 3-16:1) + 1-acylglycerophosphocholine (16:0)  (endoplasmic reticulum membrane)
   Genes: LRO1 [Q6CL20_KLULA]

40. PC (1-16:1, 2-16:1) diacylglycerol (1-16:0, 2-16:1) acyltransferase, ER membrane (reversible) (r_2949_REV), EC 2.3.1.158
   triglyceride (1-16:0, 2-16:1, 3-16:1) + 1-acylglycerophosphocholine (16:1) -> diglyceride (1-16:0, 2-16:1) + phosphatidylcholine (1-16:1, 2-16:1)  (endoplasmic reticulum membrane)
   Genes: LRO1 [Q6CL20_KLULA]

41. PC (1-16:1, 2-16:1) diacylglycerol (1-16:0, 2-16:1) acyltransferase, ER membrane (r_2949), EC 2.3.1.158
   diglyceride (1-16:0, 2-16:1) + phosphatidylcholine (1-16:1, 2-16:1) -> triglyceride (1-16:0, 2-16:1, 3-16:1) + 1-acylglycerophosphocholine (16:1)  (endoplasmic reticulum membrane)
   Genes: LRO1 [Q6CL20_KLULA]

42. PC (1-18:0, 2-16:1) diacylglycerol (1-16:0, 2-16:1) acyltransferase, ER membrane (reversible) (r_2950_REV), EC 2.3.1.158
   triglyceride (1-16:0, 2-16:1, 3-16:1) + 1-acylglycerophosphocholine (18:0) -> diglyceride (1-16:0, 2-16:1) + phosphatidylcholine (1-18:0, 2-16:1)  (endoplasmic reticulum membrane)
   Genes: LRO1 [Q6CL20_KLULA]

43. PC (1-18:0, 2-16:1) diacylglycerol (1-16:0, 2-16:1) acyltransferase, ER membrane (r_2950), EC 2.3.1.158
   diglyceride (1-16:0, 2-16:1) + phosphatidylcholine (1-18:0, 2-16:1) -> triglyceride (1-16:0, 2-16:1, 3-16:1) + 1-acylglycerophosphocholine (18:0)  (endoplasmic reticulum membrane)
   Genes: LRO1 [Q6CL20_KLULA]

44. PC (1-18:1, 2-16:1) diacylglycerol (1-16:0, 2-16:1) acyltransferase, ER membrane (reversible) (r_2951_REV), EC 2.3.1.158
   triglyceride (1-16:0, 2-16:1, 3-16:1) + 1-acylglycerophosphocholine (18:1) -> diglyceride (1-16:0, 2-16:1) + phosphatidylcholine (1-18:1, 2-16:1)  (endoplasmic reticulum membrane)
   Genes: LRO1 [Q6CL20_KLULA]

45. PC (1-18:1, 2-16:1) diacylglycerol (1-16:0, 2-16:1) acyltransferase, ER membrane (r_2951), EC 2.3.1.158
   diglyceride (1-16:0, 2-16:1) + phosphatidylcholine (1-18:1, 2-16:1) -> triglyceride (1-16:0, 2-16:1, 3-16:1) + 1-acylglycerophosphocholine (18:1)  (endoplasmic reticulum membrane)
   Genes: LRO1 [Q6CL20_KLULA]

46. PC (1-18:1, 2-18:1) diacylglycerol (1-16:0, 2-16:1) acyltransferase, ER membrane (reversible) (r_2955_REV), EC 2.3.1.158
   triglyceride (1-16:0, 2-16:1, 3-18:1) + 1-acylglycerophosphocholine (18:1) -> diglyceride (1-16:0, 2-16:1) + phosphatidylcholine (1-18:1, 2-18:1)  (endoplasmic reticulum membrane)
   Genes: LRO1 [Q6CL20_KLULA]

47. PC (1-16:0, 2-18:1) diacylglycerol (1-16:0, 2-16:1) acyltransferase, ER membrane (r_2952), EC 2.3.1.158
   diglyceride (1-16:0, 2-16:1) + phosphatidylcholine (1-16:0, 2-18:1) -> triglyceride (1-16:0, 2-16:1, 3-18:1) + 1-acylglycerophosphocholine (16:0)  (endoplasmic reticulum membrane)
   Genes: LRO1 [Q6CL20_KLULA]

48. PC (1-16:1, 2-18:1) diacylglycerol (1-16:0, 2-16:1) acyltransferase, ER membrane (reversible) (r_2953_REV), EC 2.3.1.158
   triglyceride (1-16:0, 2-16:1, 3-18:1) + 1-acylglycerophosphocholine (16:1) -> diglyceride (1-16:0, 2-16:1) + phosphatidylcholine (1-16:1, 2-18:1)  (endoplasmic reticulum membrane)
   Genes: LRO1 [Q6CL20_KLULA]

49. PC (1-16:1, 2-18:1) diacylglycerol (1-16:0, 2-16:1) acyltransferase, ER membrane (r_2953), EC 2.3.1.158
   diglyceride (1-16:0, 2-16:1) + phosphatidylcholine (1-16:1, 2-18:1) -> triglyceride (1-16:0, 2-16:1, 3-18:1) + 1-acylglycerophosphocholine (16:1)  (endoplasmic reticulum membrane)
   Genes: LRO1 [Q6CL20_KLULA]

50. PC (1-18:0, 2-18:1) diacylglycerol (1-16:0, 2-16:1) acyltransferase, ER membrane (reversible) (r_2954_REV), EC 2.3.1.158
   triglyceride (1-16:0, 2-16:1, 3-18:1) + 1-acylglycerophosphocholine (18:0) -> diglyceride (1-16:0, 2-16:1) + phosphatidylcholine (1-18:0, 2-18:1)  (endoplasmic reticulum membrane)
   Genes: LRO1 [Q6CL20_KLULA]

51. PC (1-18:0, 2-18:1) diacylglycerol (1-16:0, 2-16:1) acyltransferase, ER membrane (r_2954), EC 2.3.1.158
   diglyceride (1-16:0, 2-16:1) + phosphatidylcholine (1-18:0, 2-18:1) -> triglyceride (1-16:0, 2-16:1, 3-18:1) + 1-acylglycerophosphocholine (18:0)  (endoplasmic reticulum membrane)
   Genes: LRO1 [Q6CL20_KLULA]

52. PC (1-18:0, 2-16:1) diacylglycerol (1-16:1, 2-16:1) acyltransferase, ER membrane (reversible) (r_2958_REV), EC 2.3.1.158
   triglyceride (1-16:1, 2-16:1, 3-16:1) + 1-acylglycerophosphocholine (18:0) -> diglyceride (1-16:1, 2-16:1) + phosphatidylcholine (1-18:0, 2-16:1)  (endoplasmic reticulum membrane)
   Genes: LRO1 [Q6CL20_KLULA]

53. diacylglycerol acyltransferase (1-16:1, 2-16:1, 3-16:0), ER membrane (r_2370), EC 2.3.1.20, 2.3.1.22, 2.3.1.26
   palmitoyl-CoA + diglyceride (1-16:1, 2-16:1) -> CoA + triglyceride (1-16:1, 2-16:1, 3-16:0)  (endoplasmic reticulum membrane)
   Genes: ARE1 [YCR048W] or ARE2 [Q6CTY2_KLULA] or DGA1 [Q6CKF1_KLULA]

54. diacylglycerol acyltransferase (1-16:1, 2-16:1, 3-16:1), ER membrane (r_2378), EC 2.3.1.20, 2.3.1.22, 2.3.1.26
   palmitoleoyl-CoA(4-) + diglyceride (1-16:1, 2-16:1) -> CoA + triglyceride (1-16:1, 2-16:1, 3-16:1)  (endoplasmic reticulum membrane)
   Genes: ARE1 [YCR048W] or ARE2 [Q6CTY2_KLULA] or DGA1 [Q6CKF1_KLULA]

55. PE (1-16:0, 2-16:1) diacylglycerol (1-16:1, 2-16:1) acyltransferase, ER membrane (reversible) (r_2892_REV), EC 2.3.1.158
   triglyceride (1-16:1, 2-16:1, 3-16:1) + 1-acylglycerophosphoethanolamine (16:0) -> diglyceride (1-16:1, 2-16:1) + phosphatidylethanolamine (1-16:0, 2-16:1)  (endoplasmic reticulum membrane)
   Genes: LRO1 [Q6CL20_KLULA]

56. diacylglycerol acyltransferase (1-16:1, 2-16:1, 3-18:0), ER membrane (r_2386), EC 2.3.1.20, 2.3.1.22, 2.3.1.26
   stearoyl-CoA + diglyceride (1-16:1, 2-16:1) -> CoA + triglyceride (1-16:1, 2-16:1, 3-18:0)  (endoplasmic reticulum membrane)
   Genes: ARE1 [YCR048W] or ARE2 [Q6CTY2_KLULA] or DGA1 [Q6CKF1_KLULA]

57. diacylglycerol acyltransferase (1-16:1, 2-16:1, 3-18:1), ER membrane (r_2394), EC 2.3.1.20, 2.3.1.22, 2.3.1.26
   oleoyl-CoA + diglyceride (1-16:1, 2-16:1) -> CoA + triglyceride (1-16:1, 2-16:1, 3-18:1)  (endoplasmic reticulum membrane)
   Genes: ARE1 [YCR048W] or ARE2 [Q6CTY2_KLULA] or DGA1 [Q6CKF1_KLULA]

58. PE (1-16:0, 2-18:1) diacylglycerol (1-16:1, 2-16:1) acyltransferase, ER membrane (reversible) (r_2896_REV), EC 2.3.1.158
   triglyceride (1-16:1, 2-16:1, 3-18:1) + 1-acylglycerophosphoethanolamine (16:0) -> diglyceride (1-16:1, 2-16:1) + phosphatidylethanolamine (1-16:0, 2-18:1)  (endoplasmic reticulum membrane)
   Genes: LRO1 [Q6CL20_KLULA]

59. PE (1-16:0, 2-16:1) diacylglycerol (1-16:1, 2-16:1) acyltransferase, ER membrane (r_2892), EC 2.3.1.158
   diglyceride (1-16:1, 2-16:1) + phosphatidylethanolamine (1-16:0, 2-16:1) -> triglyceride (1-16:1, 2-16:1, 3-16:1) + 1-acylglycerophosphoethanolamine (16:0)  (endoplasmic reticulum membrane)
   Genes: LRO1 [Q6CL20_KLULA]

60. PE (1-16:1, 2-16:1) diacylglycerol (1-16:1, 2-16:1) acyltransferase, ER membrane (reversible) (r_2893_REV), EC 2.3.1.158
   triglyceride (1-16:1, 2-16:1, 3-16:1) + 1-acylglycerophosphoethanolamine (16:1) -> diglyceride (1-16:1, 2-16:1) + phosphatidylethanolamine (1-16:1, 2-16:1)  (endoplasmic reticulum membrane)
   Genes: LRO1 [Q6CL20_KLULA]

61. PE (1-16:1, 2-16:1) diacylglycerol (1-16:1, 2-16:1) acyltransferase, ER membrane (r_2893), EC 2.3.1.158
   diglyceride (1-16:1, 2-16:1) + phosphatidylethanolamine (1-16:1, 2-16:1) -> triglyceride (1-16:1, 2-16:1, 3-16:1) + 1-acylglycerophosphoethanolamine (16:1)  (endoplasmic reticulum membrane)
   Genes: LRO1 [Q6CL20_KLULA]

62. PE (1-18:0, 2-16:1) diacylglycerol (1-16:1, 2-16:1) acyltransferase, ER membrane (reversible) (r_2894_REV), EC 2.3.1.158
   triglyceride (1-16:1, 2-16:1, 3-16:1) + 1-acylglycerophosphoethanolamine (18:0) -> diglyceride (1-16:1, 2-16:1) + phosphatidylethanolamine (1-18:0, 2-16:1)  (endoplasmic reticulum membrane)
   Genes: LRO1 [Q6CL20_KLULA]

63. PE (1-18:0, 2-16:1) diacylglycerol (1-16:1, 2-16:1) acyltransferase, ER membrane (r_2894), EC 2.3.1.158
   diglyceride (1-16:1, 2-16:1) + phosphatidylethanolamine (1-18:0, 2-16:1) -> triglyceride (1-16:1, 2-16:1, 3-16:1) + 1-acylglycerophosphoethanolamine (18:0)  (endoplasmic reticulum membrane)
   Genes: LRO1 [Q6CL20_KLULA]

64. PE (1-18:1, 2-16:1) diacylglycerol (1-16:1, 2-16:1) acyltransferase, ER membrane (reversible) (r_2895_REV), EC 2.3.1.158
   triglyceride (1-16:1, 2-16:1, 3-16:1) + 1-acylglycerophosphoethanolamine (18:1) -> diglyceride (1-16:1, 2-16:1) + phosphatidylethanolamine (1-18:1, 2-16:1)  (endoplasmic reticulum membrane)
   Genes: LRO1 [Q6CL20_KLULA]

65. PE (1-18:1, 2-16:1) diacylglycerol (1-16:1, 2-16:1) acyltransferase, ER membrane (r_2895), EC 2.3.1.158
   diglyceride (1-16:1, 2-16:1) + phosphatidylethanolamine (1-18:1, 2-16:1) -> triglyceride (1-16:1, 2-16:1, 3-16:1) + 1-acylglycerophosphoethanolamine (18:1)  (endoplasmic reticulum membrane)
   Genes: LRO1 [Q6CL20_KLULA]

66. PC (1-16:0, 2-16:1) diacylglycerol (1-16:1, 2-16:1) acyltransferase, ER membrane (reversible) (r_2956_REV), EC 2.3.1.158
   triglyceride (1-16:1, 2-16:1, 3-16:1) + 1-acylglycerophosphocholine (16:0) -> diglyceride (1-16:1, 2-16:1) + phosphatidylcholine (1-16:0, 2-16:1)  (endoplasmic reticulum membrane)
   Genes: LRO1 [Q6CL20_KLULA]

67. PE (1-16:0, 2-18:1) diacylglycerol (1-16:1, 2-16:1) acyltransferase, ER membrane (r_2896), EC 2.3.1.158
   diglyceride (1-16:1, 2-16:1) + phosphatidylethanolamine (1-16:0, 2-18:1) -> triglyceride (1-16:1, 2-16:1, 3-18:1) + 1-acylglycerophosphoethanolamine (16:0)  (endoplasmic reticulum membrane)
   Genes: LRO1 [Q6CL20_KLULA]

68. PE (1-16:1, 2-18:1) diacylglycerol (1-16:1, 2-16:1) acyltransferase, ER membrane (reversible) (r_2897_REV), EC 2.3.1.158
   triglyceride (1-16:1, 2-16:1, 3-18:1) + 1-acylglycerophosphoethanolamine (16:1) -> diglyceride (1-16:1, 2-16:1) + phosphatidylethanolamine (1-16:1, 2-18:1)  (endoplasmic reticulum membrane)
   Genes: LRO1 [Q6CL20_KLULA]

69. PE (1-16:1, 2-18:1) diacylglycerol (1-16:1, 2-16:1) acyltransferase, ER membrane (r_2897), EC 2.3.1.158
   diglyceride (1-16:1, 2-16:1) + phosphatidylethanolamine (1-16:1, 2-18:1) -> triglyceride (1-16:1, 2-16:1, 3-18:1) + 1-acylglycerophosphoethanolamine (16:1)  (endoplasmic reticulum membrane)
   Genes: LRO1 [Q6CL20_KLULA]

70. PE (1-18:0, 2-18:1) diacylglycerol (1-16:1, 2-16:1) acyltransferase, ER membrane (reversible) (r_2898_REV), EC 2.3.1.158
   triglyceride (1-16:1, 2-16:1, 3-18:1) + 1-acylglycerophosphoethanolamine (18:0) -> diglyceride (1-16:1, 2-16:1) + phosphatidylethanolamine (1-18:0, 2-18:1)  (endoplasmic reticulum membrane)
   Genes: LRO1 [Q6CL20_KLULA]

71. PE (1-18:0, 2-18:1) diacylglycerol (1-16:1, 2-16:1) acyltransferase, ER membrane (r_2898), EC 2.3.1.158
   diglyceride (1-16:1, 2-16:1) + phosphatidylethanolamine (1-18:0, 2-18:1) -> triglyceride (1-16:1, 2-16:1, 3-18:1) + 1-acylglycerophosphoethanolamine (18:0)  (endoplasmic reticulum membrane)
   Genes: LRO1 [Q6CL20_KLULA]

72. PE (1-18:1, 2-18:1) diacylglycerol (1-16:1, 2-16:1) acyltransferase, ER membrane (reversible) (r_2899_REV), EC 2.3.1.158
   triglyceride (1-16:1, 2-16:1, 3-18:1) + 1-acylglycerophosphoethanolamine (18:1) -> diglyceride (1-16:1, 2-16:1) + phosphatidylethanolamine (1-18:1, 2-18:1)  (endoplasmic reticulum membrane)
   Genes: LRO1 [Q6CL20_KLULA]

73. PE (1-18:1, 2-18:1) diacylglycerol (1-16:1, 2-16:1) acyltransferase, ER membrane (r_2899), EC 2.3.1.158
   diglyceride (1-16:1, 2-16:1) + phosphatidylethanolamine (1-18:1, 2-18:1) -> triglyceride (1-16:1, 2-16:1, 3-18:1) + 1-acylglycerophosphoethanolamine (18:1)  (endoplasmic reticulum membrane)
   Genes: LRO1 [Q6CL20_KLULA]

74. PC (1-16:0, 2-18:1) diacylglycerol (1-16:1, 2-16:1) acyltransferase, ER membrane (reversible) (r_2960_REV), EC 2.3.1.158
   triglyceride (1-16:1, 2-16:1, 3-18:1) + 1-acylglycerophosphocholine (16:0) -> diglyceride (1-16:1, 2-16:1) + phosphatidylcholine (1-16:0, 2-18:1)  (endoplasmic reticulum membrane)
   Genes: LRO1 [Q6CL20_KLULA]

75. PC (1-16:0, 2-16:1) diacylglycerol (1-16:1, 2-16:1) acyltransferase, ER membrane (r_2956), EC 2.3.1.158
   diglyceride (1-16:1, 2-16:1) + phosphatidylcholine (1-16:0, 2-16:1) -> triglyceride (1-16:1, 2-16:1, 3-16:1) + 1-acylglycerophosphocholine (16:0)  (endoplasmic reticulum membrane)
   Genes: LRO1 [Q6CL20_KLULA]

76. PC (1-16:1, 2-16:1) diacylglycerol (1-16:1, 2-16:1) acyltransferase, ER membrane (reversible) (r_2957_REV), EC 2.3.1.158
   triglyceride (1-16:1, 2-16:1, 3-16:1) + 1-acylglycerophosphocholine (16:1) -> diglyceride (1-16:1, 2-16:1) + phosphatidylcholine (1-16:1, 2-16:1)  (endoplasmic reticulum membrane)
   Genes: LRO1 [Q6CL20_KLULA]

77. PC (1-16:1, 2-16:1) diacylglycerol (1-16:1, 2-16:1) acyltransferase, ER membrane (r_2957), EC 2.3.1.158
   diglyceride (1-16:1, 2-16:1) + phosphatidylcholine (1-16:1, 2-16:1) -> triglyceride (1-16:1, 2-16:1, 3-16:1) + 1-acylglycerophosphocholine (16:1)  (endoplasmic reticulum membrane)
   Genes: LRO1 [Q6CL20_KLULA]

78. PC (1-18:1, 2-16:1) diacylglycerol (1-16:1, 2-16:1) acyltransferase, ER membrane (reversible) (r_2959_REV), EC 2.3.1.158
   triglyceride (1-16:1, 2-16:1, 3-16:1) + 1-acylglycerophosphocholine (18:1) -> diglyceride (1-16:1, 2-16:1) + phosphatidylcholine (1-18:1, 2-16:1)  (endoplasmic reticulum membrane)
   Genes: LRO1 [Q6CL20_KLULA]

79. PC (1-18:0, 2-16:1) diacylglycerol (1-16:1, 2-16:1) acyltransferase, ER membrane (r_2958), EC 2.3.1.158
   diglyceride (1-16:1, 2-16:1) + phosphatidylcholine (1-18:0, 2-16:1) -> triglyceride (1-16:1, 2-16:1, 3-16:1) + 1-acylglycerophosphocholine (18:0)  (endoplasmic reticulum membrane)
   Genes: LRO1 [Q6CL20_KLULA]

80. PC (1-18:0, 2-18:1) diacylglycerol (1-16:1, 2-16:1) acyltransferase, ER membrane (reversible) (r_2962_REV), EC 2.3.1.158
   triglyceride (1-16:1, 2-16:1, 3-18:1) + 1-acylglycerophosphocholine (18:0) -> diglyceride (1-16:1, 2-16:1) + phosphatidylcholine (1-18:0, 2-18:1)  (endoplasmic reticulum membrane)
   Genes: LRO1 [Q6CL20_KLULA]

81. PC (1-18:1, 2-16:1) diacylglycerol (1-16:1, 2-16:1) acyltransferase, ER membrane (r_2959), EC 2.3.1.158
   diglyceride (1-16:1, 2-16:1) + phosphatidylcholine (1-18:1, 2-16:1) -> triglyceride (1-16:1, 2-16:1, 3-16:1) + 1-acylglycerophosphocholine (18:1)  (endoplasmic reticulum membrane)
   Genes: LRO1 [Q6CL20_KLULA]

82. PC (1-18:1, 2-18:1) diacylglycerol (1-16:1, 2-16:1) acyltransferase, ER membrane (reversible) (r_2963_REV), EC 2.3.1.158
   triglyceride (1-16:1, 2-16:1, 3-18:1) + 1-acylglycerophosphocholine (18:1) -> diglyceride (1-16:1, 2-16:1) + phosphatidylcholine (1-18:1, 2-18:1)  (endoplasmic reticulum membrane)
   Genes: LRO1 [Q6CL20_KLULA]

83. PC (1-16:0, 2-18:1) diacylglycerol (1-16:1, 2-16:1) acyltransferase, ER membrane (r_2960), EC 2.3.1.158
   diglyceride (1-16:1, 2-16:1) + phosphatidylcholine (1-16:0, 2-18:1) -> triglyceride (1-16:1, 2-16:1, 3-18:1) + 1-acylglycerophosphocholine (16:0)  (endoplasmic reticulum membrane)
   Genes: LRO1 [Q6CL20_KLULA]

84. PC (1-16:1, 2-18:1) diacylglycerol (1-16:1, 2-16:1) acyltransferase, ER membrane (reversible) (r_2961_REV), EC 2.3.1.158
   triglyceride (1-16:1, 2-16:1, 3-18:1) + 1-acylglycerophosphocholine (16:1) -> diglyceride (1-16:1, 2-16:1) + phosphatidylcholine (1-16:1, 2-18:1)  (endoplasmic reticulum membrane)
   Genes: LRO1 [Q6CL20_KLULA]

85. PC (1-16:1, 2-18:1) diacylglycerol (1-16:1, 2-16:1) acyltransferase, ER membrane (r_2961), EC 2.3.1.158
   diglyceride (1-16:1, 2-16:1) + phosphatidylcholine (1-16:1, 2-18:1) -> triglyceride (1-16:1, 2-16:1, 3-18:1) + 1-acylglycerophosphocholine (16:1)  (endoplasmic reticulum membrane)
   Genes: LRO1 [Q6CL20_KLULA]

86. PC (1-16:1, 2-16:1) diacylglycerol (1-18:0, 2-16:1) acyltransferase, ER membrane (reversible) (r_2965_REV), EC 2.3.1.158
   triglyceride (1-18:0, 2-16:1, 3-16:1) + 1-acylglycerophosphocholine (16:1) -> diglyceride (1-18:0, 2-16:1) + phosphatidylcholine (1-16:1, 2-16:1)  (endoplasmic reticulum membrane)
   Genes: LRO1 [Q6CL20_KLULA]

87. diacylglycerol acyltransferase (1-18:0, 2-16:1, 3-16:0), ER membrane (r_2372), EC 2.3.1.20, 2.3.1.22, 2.3.1.26
   palmitoyl-CoA + diglyceride (1-18:0, 2-16:1) -> CoA + triglyceride (1-18:0, 2-16:1, 3-16:0)  (endoplasmic reticulum membrane)
   Genes: ARE1 [YCR048W] or ARE2 [Q6CTY2_KLULA] or DGA1 [Q6CKF1_KLULA]

88. diacylglycerol acyltransferase (1-18:0, 2-16:1, 3-16:1), ER membrane (r_2380), EC 2.3.1.20, 2.3.1.22, 2.3.1.26
   palmitoleoyl-CoA(4-) + diglyceride (1-18:0, 2-16:1) -> CoA + triglyceride (1-18:0, 2-16:1, 3-16:1)  (endoplasmic reticulum membrane)
   Genes: ARE1 [YCR048W] or ARE2 [Q6CTY2_KLULA] or DGA1 [Q6CKF1_KLULA]

89. PE (1-16:0, 2-16:1) diacylglycerol (1-18:0, 2-16:1) acyltransferase, ER membrane (reversible) (r_2900_REV), EC 2.3.1.158
   triglyceride (1-18:0, 2-16:1, 3-16:1) + 1-acylglycerophosphoethanolamine (16:0) -> diglyceride (1-18:0, 2-16:1) + phosphatidylethanolamine (1-16:0, 2-16:1)  (endoplasmic reticulum membrane)
   Genes: LRO1 [Q6CL20_KLULA]

90. diacylglycerol acyltransferase (1-18:0, 2-16:1, 3-18:0), ER membrane (r_2388), EC 2.3.1.20, 2.3.1.22, 2.3.1.26
   stearoyl-CoA + diglyceride (1-18:0, 2-16:1) -> CoA + triglyceride (1-18:0, 2-16:1, 3-18:0)  (endoplasmic reticulum membrane)
   Genes: ARE1 [YCR048W] or ARE2 [Q6CTY2_KLULA] or DGA1 [Q6CKF1_KLULA]

91. diacylglycerol acyltransferase (1-18:0, 2-16:1, 3-18:1), ER membrane (r_2396), EC 2.3.1.20, 2.3.1.22, 2.3.1.26
   oleoyl-CoA + diglyceride (1-18:0, 2-16:1) -> CoA + triglyceride (1-18:0, 2-16:1, 3-18:1)  (endoplasmic reticulum membrane)
   Genes: ARE1 [YCR048W] or ARE2 [Q6CTY2_KLULA] or DGA1 [Q6CKF1_KLULA]

92. PE (1-16:0, 2-18:1) diacylglycerol (1-18:0, 2-16:1) acyltransferase, ER membrane (reversible) (r_2904_REV), EC 2.3.1.158
   triglyceride (1-18:0, 2-16:1, 3-18:1) + 1-acylglycerophosphoethanolamine (16:0) -> diglyceride (1-18:0, 2-16:1) + phosphatidylethanolamine (1-16:0, 2-18:1)  (endoplasmic reticulum membrane)
   Genes: LRO1 [Q6CL20_KLULA]

93. PE (1-16:0, 2-16:1) diacylglycerol (1-18:0, 2-16:1) acyltransferase, ER membrane (r_2900), EC 2.3.1.158
   diglyceride (1-18:0, 2-16:1) + phosphatidylethanolamine (1-16:0, 2-16:1) -> triglyceride (1-18:0, 2-16:1, 3-16:1) + 1-acylglycerophosphoethanolamine (16:0)  (endoplasmic reticulum membrane)
   Genes: LRO1 [Q6CL20_KLULA]

94. PE (1-16:1, 2-16:1) diacylglycerol (1-18:0, 2-16:1) acyltransferase, ER membrane (reversible) (r_2901_REV), EC 2.3.1.158
   triglyceride (1-18:0, 2-16:1, 3-16:1) + 1-acylglycerophosphoethanolamine (16:1) -> diglyceride (1-18:0, 2-16:1) + phosphatidylethanolamine (1-16:1, 2-16:1)  (endoplasmic reticulum membrane)
   Genes: LRO1 [Q6CL20_KLULA]

95. PE (1-16:1, 2-16:1) diacylglycerol (1-18:0, 2-16:1) acyltransferase, ER membrane (r_2901), EC 2.3.1.158
   diglyceride (1-18:0, 2-16:1) + phosphatidylethanolamine (1-16:1, 2-16:1) -> triglyceride (1-18:0, 2-16:1, 3-16:1) + 1-acylglycerophosphoethanolamine (16:1)  (endoplasmic reticulum membrane)
   Genes: LRO1 [Q6CL20_KLULA]

96. PE (1-18:0, 2-16:1) diacylglycerol (1-18:0, 2-16:1) acyltransferase, ER membrane (reversible) (r_2902_REV), EC 2.3.1.158
   triglyceride (1-18:0, 2-16:1, 3-16:1) + 1-acylglycerophosphoethanolamine (18:0) -> diglyceride (1-18:0, 2-16:1) + phosphatidylethanolamine (1-18:0, 2-16:1)  (endoplasmic reticulum membrane)
   Genes: LRO1 [Q6CL20_KLULA]

97. PE (1-18:0, 2-16:1) diacylglycerol (1-18:0, 2-16:1) acyltransferase, ER membrane (r_2902), EC 2.3.1.158
   diglyceride (1-18:0, 2-16:1) + phosphatidylethanolamine (1-18:0, 2-16:1) -> triglyceride (1-18:0, 2-16:1, 3-16:1) + 1-acylglycerophosphoethanolamine (18:0)  (endoplasmic reticulum membrane)
   Genes: LRO1 [Q6CL20_KLULA]

98. PE (1-18:1, 2-16:1) diacylglycerol (1-18:0, 2-16:1) acyltransferase, ER membrane (reversible) (r_2903_REV), EC 2.3.1.158
   triglyceride (1-18:0, 2-16:1, 3-16:1) + 1-acylglycerophosphoethanolamine (18:1) -> diglyceride (1-18:0, 2-16:1) + phosphatidylethanolamine (1-18:1, 2-16:1)  (endoplasmic reticulum membrane)
   Genes: LRO1 [Q6CL20_KLULA]

99. PE (1-18:1, 2-16:1) diacylglycerol (1-18:0, 2-16:1) acyltransferase, ER membrane (r_2903), EC 2.3.1.158
   diglyceride (1-18:0, 2-16:1) + phosphatidylethanolamine (1-18:1, 2-16:1) -> triglyceride (1-18:0, 2-16:1, 3-16:1) + 1-acylglycerophosphoethanolamine (18:1)  (endoplasmic reticulum membrane)
   Genes: LRO1 [Q6CL20_KLULA]

100. PC (1-16:0, 2-16:1) diacylglycerol (1-18:0, 2-16:1) acyltransferase, ER membrane (reversible) (r_2964_REV), EC 2.3.1.158
   triglyceride (1-18:0, 2-16:1, 3-16:1) + 1-acylglycerophosphocholine (16:0) -> diglyceride (1-18:0, 2-16:1) + phosphatidylcholine (1-16:0, 2-16:1)  (endoplasmic reticulum membrane)
   Genes: LRO1 [Q6CL20_KLULA]

101. PE (1-16:0, 2-18:1) diacylglycerol (1-18:0, 2-16:1) acyltransferase, ER membrane (r_2904), EC 2.3.1.158
   diglyceride (1-18:0, 2-16:1) + phosphatidylethanolamine (1-16:0, 2-18:1) -> triglyceride (1-18:0, 2-16:1, 3-18:1) + 1-acylglycerophosphoethanolamine (16:0)  (endoplasmic reticulum membrane)
   Genes: LRO1 [Q6CL20_KLULA]

102. PE (1-16:1, 2-18:1) diacylglycerol (1-18:0, 2-16:1) acyltransferase, ER membrane (reversible) (r_2905_REV), EC 2.3.1.158
   triglyceride (1-18:0, 2-16:1, 3-18:1) + 1-acylglycerophosphoethanolamine (16:1) -> diglyceride (1-18:0, 2-16:1) + phosphatidylethanolamine (1-16:1, 2-18:1)  (endoplasmic reticulum membrane)
   Genes: LRO1 [Q6CL20_KLULA]

103. PE (1-16:1, 2-18:1) diacylglycerol (1-18:0, 2-16:1) acyltransferase, ER membrane (r_2905), EC 2.3.1.158
   diglyceride (1-18:0, 2-16:1) + phosphatidylethanolamine (1-16:1, 2-18:1) -> triglyceride (1-18:0, 2-16:1, 3-18:1) + 1-acylglycerophosphoethanolamine (16:1)  (endoplasmic reticulum membrane)
   Genes: LRO1 [Q6CL20_KLULA]

104. PE (1-18:0, 2-18:1) diacylglycerol (1-18:0, 2-16:1) acyltransferase, ER membrane (reversible) (r_2906_REV), EC 2.3.1.158
   triglyceride (1-18:0, 2-16:1, 3-18:1) + 1-acylglycerophosphoethanolamine (18:0) -> diglyceride (1-18:0, 2-16:1) + phosphatidylethanolamine (1-18:0, 2-18:1)  (endoplasmic reticulum membrane)
   Genes: LRO1 [Q6CL20_KLULA]

105. PE (1-18:0, 2-18:1) diacylglycerol (1-18:0, 2-16:1) acyltransferase, ER membrane (r_2906), EC 2.3.1.158
   diglyceride (1-18:0, 2-16:1) + phosphatidylethanolamine (1-18:0, 2-18:1) -> triglyceride (1-18:0, 2-16:1, 3-18:1) + 1-acylglycerophosphoethanolamine (18:0)  (endoplasmic reticulum membrane)
   Genes: LRO1 [Q6CL20_KLULA]

106. PE (1-18:1, 2-18:1) diacylglycerol (1-18:0, 2-16:1) acyltransferase, ER membrane (reversible) (r_2907_REV), EC 2.3.1.158
   triglyceride (1-18:0, 2-16:1, 3-18:1) + 1-acylglycerophosphoethanolamine (18:1) -> diglyceride (1-18:0, 2-16:1) + phosphatidylethanolamine (1-18:1, 2-18:1)  (endoplasmic reticulum membrane)
   Genes: LRO1 [Q6CL20_KLULA]

107. PE (1-18:1, 2-18:1) diacylglycerol (1-18:0, 2-16:1) acyltransferase, ER membrane (r_2907), EC 2.3.1.158
   diglyceride (1-18:0, 2-16:1) + phosphatidylethanolamine (1-18:1, 2-18:1) -> triglyceride (1-18:0, 2-16:1, 3-18:1) + 1-acylglycerophosphoethanolamine (18:1)  (endoplasmic reticulum membrane)
   Genes: LRO1 [Q6CL20_KLULA]

108. PC (1-16:0, 2-18:1) diacylglycerol (1-18:0, 2-16:1) acyltransferase, ER membrane (reversible) (r_2968_REV), EC 2.3.1.158
   triglyceride (1-18:0, 2-16:1, 3-18:1) + 1-acylglycerophosphocholine (16:0) -> diglyceride (1-18:0, 2-16:1) + phosphatidylcholine (1-16:0, 2-18:1)  (endoplasmic reticulum membrane)
   Genes: LRO1 [Q6CL20_KLULA]